Pyruvate metabolism in Salipaludibacillus agaradhaerens DSM 8721
Subsystem of EMBL GEMs Salipaludibacillus agaradhaerens DSM 8721, a genome-scale metabolic model of Salipaludibacillus agaradhaerens DSM 8721. It holds 9 reactions and 7 genes.
The model file names no subsystems; reactions are grouped by the subsystem or pathway that their identifiers have in BiGG, VMH, KEGG or MetaCyc, so a group may be only a fragment of its pathway.

1. Acetate kinase (ACKr), EC 2.7.2.15
   Acetate + ATP <-> Acetyl phosphate + ADP  (cytosol)
   Genes: WP_078579525.1

2. Phosphotransacetylase (PTAr), EC 2.3.1.8
   Acetyl-CoA + Phosphate <-> Acetyl phosphate + CoA  (cytosol)
   Genes: WP_078578886.1

3. Acetyl-CoA synthetase (ACS), EC 6.2.1.1
   Acetate + ATP + CoA -> Acetyl-CoA + AMP + Diphosphate  (cytosol)
   Genes: WP_078576796.1

4. Acetaldehyde dehydrogenase (acetylating) (ACALD), EC 1.2.1.10
   Acetaldehyde + CoA + NAD+ <-> Acetyl-CoA + H+ + NADH  (cytosol)
   Genes: WP_078576676.1

5. D-Lactaldehyde NAD+ oxidoreductase (glutathione-formylating) (LALDO)
   Reduced glutathione + D-Lactaldehyde + NAD+ <-> H+ + (R)-S-Lactoylglutathione + NADH  (cytosol)

6. D-lactate dehydrogenase (LDH_D), EC 1.1.1.28
   D-Lactate + NAD+ <-> H+ + NADH + Pyruvate  (cytosol)

7. Pyruvate formate lyase (PFL), EC 2.3.1.54
   CoA + Pyruvate -> Acetyl-CoA + Formate  (cytosol)
   Genes: WP_078576658.1

8. Alcohol dehydrogenase  reverse rxn  acetaldehyde   ethanol (ALCD2ir), EC 1.1.1.71
   Acetaldehyde + H+ + NADH -> Ethanol + NAD+  (cytosol)
   Genes: WP_078578169.1

9. Alcohol dehydrogenase (ethanol) (ALCD2x), EC 1.1.1.71
   Ethanol + NAD+ <-> Acetaldehyde + H+ + NADH  (cytosol)
   Genes: WP_078578169.1 or WP_078579397.1